One subsystem of Vibrio-natriegens-ATCC_14048-LB (27410/27410-2020-group-project-group-7_vibrio-natriegens), a genome-scale metabolic model of Vibrio natriegens NBRC 15636 = ATCC 14048 = DSM 759: 4 reactions and 1 gene.
The model file names no subsystems; reactions are grouped by the subsystem or pathway that their identifiers have in BiGG, VMH, KEGG or MetaCyc, so a group may be only a fragment of its pathway.

- H2O + Nicotinamide adenine dinucleotide + 2-Hydroxy-5-carboxymethylmuconate-Semialdehyde -> 2 H+ + Nicotinamide adenine dinucleotide - reduced + 5-Carboxymethyl-2-hydroxymuconate in the cytosol. 4 carboxy 2 hydroxymuconate 6 semialdehyde dehydrogenase (EC 1.2.1.60), no gene assigned.
- 5-Carboxymethyl-2-hydroxymuconate -> 5-Carboxy-2-oxohept-3-enedioate in the cytosol. 5 carboxymethyl 2 hydroxymuconate delta isomerase (EC 5.3.3.10), no gene assigned.
- 2-Hydroxyhepta-2-4-dienedioate <-> 2-Oxohept-3-ene-1,7-dioate in the cytosol. 2-hydroxyhepta-2,4-diene-1,7-dioate isomerase, encoded by WP_020335309.1.
- H2O + 2-Oxohept-3-ene-1,7-dioate -> 2,4-Dihydroxyhept-2-enedioate in the cytosol. 2-oxo-hept-3-ene-1,7-dioate hydratase (EC 4.2.1.-), no gene assigned.

Subsystem: Tyrosine metabolism